Carbon fixation in photosynthetic organisms - Priestia megaterium QM B1551
KEGG pathway bmq00710
Organism: Priestia megaterium QM B1551 (Prokaryotes > Bacteria > Bacilli > Priestia)
Genes are placed on KEGG's reference pathway by orthology. The organism may not use every step.
Class: Metabolism > Energy metabolism

## CAM (Crassulacean acid metabolism), dark (module M00168, complete in this genome)
(1) Phosphoenolpyruvate + CO2 => Oxaloacetate. Orthophosphate + Oxaloacetate <=> H2O + Phosphoenolpyruvate + CO2 (R00345, EC 4.1.1.31). Catalysed by phosphoenolpyruvate carboxylase: BMQ_0811.
(2) Oxaloacetate => (S)-Malate. (S)-Malate + NAD+ <=> Oxaloacetate + NADH + H+ (R00342, EC 1.1.1.37). Catalysed by malate dehydrogenase: mdh (BMQ_3673), mdh (BMQ_4768).

## Reductive pentose phosphate cycle (Calvin cycle) (module M00165, partly present)
(1) CO2 + D-Ribulose 1,5-bisphosphate => 3-Phospho-D-glycerate. Reaction R00024. No gene is listed for this step.
(2) 3-Phospho-D-glycerate => 3-Phospho-D-glyceroyl phosphate. ATP + 3-Phospho-D-glycerate <=> ADP + 3-Phospho-D-glyceroyl phosphate (R01512, EC 2.7.2.3). Catalysed by phosphoglycerate kinase: pgk (BMQ_5049).
(3) 3-Phospho-D-glyceroyl phosphate => D-Glyceraldehyde 3-phosphate. D-Glyceraldehyde 3-phosphate + Orthophosphate + NAD+ <=> 3-Phospho-D-glyceroyl phosphate + NADH + H+ (R01061, EC 1.2.1.12, 1.2.1.59). Catalysed by glyceraldehyde 3-phosphate dehydrogenase (phosphorylating): gap (BMQ_5050); glyceraldehyde-3-phosphate dehydrogenase (NAD(P)+) (phosphorylating): gap (BMQ_4760). Alternatively: D-Glyceraldehyde 3-phosphate + Orthophosphate + NADP+ <=> 3-Phospho-D-glyceroyl phosphate + NADPH + H+ (R01063, EC 1.2.1.59). Catalysed by glyceraldehyde-3-phosphate dehydrogenase (NAD(P)+) (phosphorylating): gap.
(4) D-Glyceraldehyde 3-phosphate <=> Glycerone phosphate (R01015, EC 5.3.1.1). Catalysed by triosephosphate isomerase (TIM): tpiA (BMQ_5048).
(5) D-Glyceraldehyde 3-phosphate + Glycerone phosphate => D-Fructose 1,6-bisphosphate. D-Fructose 1,6-bisphosphate <=> Glycerone phosphate + D-Glyceraldehyde 3-phosphate (R01068, EC 4.1.2.13). Catalysed by fructose-bisphosphate aldolase, class II: fba (BMQ_5175).
(6) D-Fructose 1,6-bisphosphate => D-Fructose 6-phosphate. D-Fructose 1,6-bisphosphate + H2O <=> D-Fructose 6-phosphate + Orthophosphate (R00762, EC 3.1.3.11). Catalysed by fructose-1,6-bisphosphatase III: fbp (BMQ_3396).
(7) D-Fructose 6-phosphate + D-Glyceraldehyde 3-phosphate <=> D-Erythrose 4-phosphate + D-Xylulose 5-phosphate (R01067, EC 2.2.1.1). Catalysed by transketolase: tktA (BMQ_1643), tktB (BMQ_1644), tkt (BMQ_3261), tkt (BMQ_4088).
(8) D-Erythrose 4-phosphate + Glycerone phosphate => Sedoheptulose 1,7-bisphosphate. Sedoheptulose 1,7-bisphosphate <=> Glycerone phosphate + D-Erythrose 4-phosphate (R01829, EC 4.1.2.13). Catalysed by fructose-bisphosphate aldolase, class II: fba.
(9) From the product of step 7: D-Erythrose 4-phosphate + D-Fructose 6-phosphate => Sedoheptulose 7-phosphate + D-Glyceraldehyde 3-phosphate. Sedoheptulose 7-phosphate + D-Glyceraldehyde 3-phosphate <=> D-Erythrose 4-phosphate + D-Fructose 6-phosphate (R08575, EC 2.2.1.2). Catalysed by transaldolase: tal (BMQ_1854), talC (BMQ_2328), tal (BMQ_3259), tal (BMQ_5174).
(10) From the product of step 8: Sedoheptulose 1,7-bisphosphate => Sedoheptulose 7-phosphate. Reaction R01845. No gene is listed for this step.
(11) Sedoheptulose 7-phosphate + D-Glyceraldehyde 3-phosphate <=> D-Ribose 5-phosphate + D-Xylulose 5-phosphate (R01641, EC 2.2.1.1). Catalysed by transketolase: tktA, tktB, tkt.
(12) D-Ribose 5-phosphate <=> D-Ribulose 5-phosphate (R01056, EC 5.3.1.6). Catalysed by ribose 5-phosphate isomerase A: rpiA (BMQ_1026); ribose 5-phosphate isomerase B: rpiB (BMQ_1649), rpiB (BMQ_5162).
(13) From the product of step 11: D-Xylulose 5-phosphate => D-Ribulose 5-phosphate. D-Ribulose 5-phosphate <=> D-Xylulose 5-phosphate (R01529, EC 5.1.3.1). Catalysed by ribulose-phosphate 3-epimerase: rpe (BMQ_4233).
(14) D-Ribulose 5-phosphate => D-Ribulose 1,5-bisphosphate. Reaction R01523. No gene is listed for this step.

## Further reactions
  Oxaloacetate => Phosphoenolpyruvate. ATP + Oxaloacetate <=> ADP + Phosphoenolpyruvate + CO2 (R00341, EC 4.1.1.49). Catalysed by phosphoenolpyruvate carboxykinase (ATP): pckA (BMQ_4862).

## Modules complete in this genome
  CAM (Crassulacean acid metabolism), dark (M00168)
